A KEGG organism pathway
Organism: Halioxenophilus aromaticivorans (Prokaryotes > Bacteria > other Gammaproteobacteria > Halioxenophilus)
The steps and any description are KEGG's general ones. This genome's genes are matched to them by orthology.
Only part of this genome's gene assignments is listed here.

[Interactions and regulation (reference wiring, genes placed by orthology)]
- Orthophosphate is linked to phoR (relation type not given).
- phoR activates phoB by phosphorylation.
- phoB induces expression of R50071_40850 [ALP].
- csrA induces expression of gacS.
- gacS activates uvrY by phosphorylation.
- Copper is linked to cusS (relation type not given).
- baeS activates baeR by phosphorylation.
- baeR represses expression of muxA, R50071_36400 [mdtB] and R50071_36410 [mdtC].
- Nitrogen is linked to ntrB (relation type not given).
- ntrB activates ntrC by phosphorylation.
- pilS activates pilR by phosphorylation.
- Hydrogen is linked to R50071_31000 [hupU] (relation type not given).
- R50071_31000 [hupU] activates R50071_30990 [hupT].
- pilJ activates pilG and pilH by phosphorylation.
- R50071_40900 [aer] activates R50071_09750 [cheB]/R50071_11960 [cheB] by phosphorylation.
- R50071_09750 [cheB]/R50071_11960 [cheB] inhibits R50071_40900 [aer] by demethylation.
- R50071_09740 [cheR] activates R50071_40900 [aer] by methylation.
- Colistin (INN)/Polymyxin B (INN) is linked to R50071_32750 [parS] (relation type not given).
- algZ activates algR by phosphorylation.
- fleQ induces expression of fleS.
- fleS activates R50071_19270 [flrC] by phosphorylation.
- flgM inhibits fliA.

[Genes]
- ccoN (R50071_15210): cytochrome c oxidase cbb3-type subunit I [K00404; EC 7.1.1.9]
- ccoO (R50071_15220): cytochrome c oxidase cbb3-type subunit II [K00405]
- ccoP (R50071_15240): cytochrome c oxidase cbb3-type subunit III [K00406]
- petA (R50071_35590): ubiquinol-cytochrome c reductase iron-sulfur subunit [K00411; EC 7.1.1.8]
- R50071_09740: protein-glutamate O-methyltransferase [K00575; EC 2.1.1.80]
- R50071_06800: acetyl-CoA C-acyltransferase family protein [K00626; EC 2.3.1.9]
- R50071_14170: acetyl-CoA C-acetyltransferase [K00626; EC 2.3.1.9]
- R50071_40850: alkaline phosphatase [K01077; EC 3.1.3.1]
- R50071_05680: hypothetical protein [K01991]
- R50071_07550: polysaccharide export protein [K01991]
- R50071_07770: hypothetical protein [K01991]
- R50071_47440: PstS family phosphate ABC transporter substrate-binding protein [K02040]
- flgM (R50071_18810): negative regulator of flagellin synthesis FlgM [K02398]
- fliA (R50071_19520): RNA polymerase sigma factor FliA [K02405]
- fliC_1 (R50071_19120): flagellin [K02406]
- fliC_2 (R50071_19130): flagellin [K02406]
- R50071_19570: flagellar motor protein [K02556]
- pomA (R50071_38490): (GenBank) flagellar motor protein PomA [K02556]
- pilG (R50071_04630): twitching motility two-component system response regulator PilG [K02657]
- pilH (R50071_04620): twitching motility two-component system response regulator PilH [K02658]
- pilJ (R50071_04600): twitching motility protein PilJ [K02660]
- pilR (R50071_41850): two-component system, NtrC family, response regulator PilR [K02667]
- pilS (R50071_41840): two-component system, NtrC family, sensor histidine kinase PilS [K02668; EC 2.7.13.3]
- R50071_09750: chemotaxis response regulator protein-glutamate methylesterase [K03412; EC 3.1.1.61, 3.5.1.44]
- R50071_11960: chemotaxis response regulator protein-glutamate methylesterase [K03412; EC 3.1.1.61, 3.5.1.44]
- csrA (R50071_14140): carbon storage regulator [K03563]
- cybH_1 (R50071_08740): Ni/Fe-hydrogenase 1 B-type cytochrome subunit [K03620]
- cybH_2 (R50071_30840): Ni/Fe-hydrogenase 1 B-type cytochrome subunit [K03620]
- cybH_3 (R50071_31040): Ni/Fe-hydrogenase 1 B-type cytochrome subunit [K03620]
- R50071_40900: PAS domain-containing methyl-accepting chemotaxis protein [K03776]
- hiuH (R50071_16820): (GenBank) hydroxyisourate hydrolase [K07127; EC 3.5.2.17]
- msrP (R50071_06890): methionine sulfoxide reductase catalytic subunit [K07147; EC 1.8.-.-]
- phoR (R50071_01250): two-component system, OmpR family, phosphate regulon sensor histidine kinase PhoR [K07636; EC 2.7.13.3]
- baeS (R50071_09560): two-component system, OmpR family, sensor histidine kinase BaeS [K07642; EC 2.7.13.3]
- cusS (R50071_25130): two-component system, OmpR family, heavy metal sensor histidine kinase CusS [K07644; EC 2.7.13.3]
- phoB (R50071_01260): two-component system, OmpR family, phosphate regulon response regulator PhoB [K07657]
- baeR (R50071_09550): two-component system, OmpR family, response regulator BaeR [K07664]
- R50071_38560: hypothetical protein [K07675; EC 2.7.13.3]
- gacS (R50071_28180): two-component system, NarL family, sensor histidine kinase BarA [K07678; EC 2.7.13.3]
- uvrY (R50071_26500): two-component system, NarL family, invasion response regulator UvrY [K07689]
- ntrB (R50071_45700): two-component system, NtrC family, nitrogen regulation sensor histidine kinase GlnL [K07708; EC 2.7.13.3]
- ntrC (R50071_45710): two-component system, NtrC family, nitrogen regulation response regulator GlnG [K07712]
- cbrB (R50071_12660): two-component system, NtrC family, response regulator HydG [K07713]
- R50071_25230: CusA\/CzcA family heavy metal efflux RND transporter [K07787]
- R50071_49520: CusA\/CzcA family heavy metal efflux RND transporter [K07787]
- R50071_36400: MdtB\/MuxB family multidrug efflux RND transporter permease subunit [K07788]
- R50071_36410: efflux RND transporter permease subunit [K07789]
- R50071_25250: hypothetical protein [K07796]
- R50071_25240: hypothetical protein [K07798]
- R50071_49510: efflux RND transporter periplasmic adaptor subunit [K07798]
- muxA (R50071_36390): (GenBank) multidrug efflux RND transporter periplasmic adaptor subunit MuxA [K07799]
- algZ (R50071_45490): two-component system, LytTR family, sensor histidine kinase AlgZ [K08082; EC 2.7.13.3]
- algR (R50071_45480): two-component system, LytTR family, response regulator AlgR [K08083]
- crp (R50071_05870): CRP/FNR family transcriptional regulator, cyclic AMP receptor protein [K10914]
- fleQ (R50071_19250): sigma-54 dependent transcriptional regulator, flagellar regulatory protein [K10941]
- fleS (R50071_19260): two-component system, sensor histidine kinase FlrB [K10942; EC 2.7.13.3]
- R50071_19270: sigma-54 dependent transcriptional regulator [K10943]
- R50071_45170: TRAP transporter substrate-binding protein [K11688]
- dctP (R50071_47640): (GenBank) TRAP transporter substrate-binding protein DctP [K11688]
- R50071_45160: TRAP transporter small permease [K11689]
- R50071_47450: hypothetical protein [K11689]
- R50071_45150: TRAP transporter large permease [K11690]
- R50071_47460: TRAP transporter large permease subunit [K11690]
- opmH (R50071_42950): (GenBank) efflux transporter outer membrane subunit OpmH [K12340]
- R50071_07560: polysaccharide biosynthesis tyrosine autokinase [K16692; EC 2.7.10.3]
- msrQ (R50071_06900): methionine sulfoxide reductase heme-binding subunit [K17247]
- R50071_32750: ATP-binding protein [K18072; EC 2.7.13.3]
- R50071_30990: two-component system, NtrC family, sensor histidine kinase HupT/HoxJ [K19661; EC 2.7.13.3]
- hsbR_1 (R50071_11990): two-component system, HptB-dependent secretion and biofilm response regulator [K20977]
- hsbR_2 (R50071_19380): two-component system, HptB-dependent secretion and biofilm response regulator [K20977]
- R50071_27970: two-component system, HptB-dependent secretion and biofilm response regulator [K20977]
- R50071_31000: uptake hydrogenase small subunit [K23548; EC 1.12.99.6]

The pathway described above: Two-component system - Halioxenophilus aromaticivorans
KEGG pathway haro02020
Class: Environmental Information Processing > Signal transduction

Two-component signal transduction systems enable bacteria to sense, respond, and adapt to changes in their environment or in their intracellular state. Each two-component system consists of a sensor protein-histidine kinase (HK) and a response regulator (RR). In the prototypical two-component pathway, the sensor HK phosphorylates its own conserved His residue in response to a signal(s) in the environment. Subsequently, the phosphoryl group of HK is transferred onto a specific Asp residue on the RR. The activated RR can then effect changes in cellular physiology, often by regulating gene expression. Two-component pathways thus often enable cells to sense and respond to stimuli by inducing changes in transcription.
